3-deoxy-D-manno-octulosonate biosynthesis in Insolitispirillum peregrinum

Class: Carbohydrate biosynthesis. Proteins placed by automatic annotation (unreviewed entries).

Sub-pathway: 3-deoxy-D-manno-octulosonate from D-ribulose 5-phosphate
Step 2 of 3: 3-deoxy-8-phosphooctulonate synthase (EC 2.5.1.55). Genes: kdsA (SAMN05421779_101523, A0A1N7IRF0)
  D-arabinose 5-phosphate + phosphoenolpyruvate + H2O = 3-deoxy-alpha-D-manno-2-octulosonate-8-phosphate + phosphate [RHEA:14053]
